Ubiquinone and other terpenoid-quinone biosynthesis - Vitreoscilla massiliensis
KEGG pathway vms00130
Organism: Vitreoscilla massiliensis (Prokaryotes > Bacteria > Betaproteobacteria > Vitreoscilla)
The steps and any description are KEGG's general ones. This genome's genes are matched to them by orthology.
Only part of this genome's gene assignments is listed here.
Class: Metabolism > Metabolism of cofactors and vitamins

Ubiquinone (UQ), also called coenzyme Q, and plastoquinone (PQ) are electron carriers in oxidative phosphorylation and photosynthesis, respectively. The quinoid nucleus of ubiquinone is derived from the shikimate pathway; 4-hydroxybenzoate is directly formed from chorismate in bacteria, while it can be formed from either chorismate or tyrosine in yeast. The following biosynthesis of terpenoid moiety involves reactions of prenylation, decarboxylation, and three hydroxylations alternating with three methylations. The order of these reactions are somewhat different between bacteria and yeast. Phylloquinone (vitamin K1), menaquinone (vitamin K2), and tocopherol (vitamin E) are fat-soluble vitamins. Phylloquinone is a compound present in all photosynthetic plants serving as a cofactor for photosystem I-mediated electron transport. Menaquinone is an obligatory component of the electron-transfer pathway in bacteria.

Ubiquinone biosynthesis, prokaryotes, chorismate (+ polyprenyl-PP) => ubiquinol (module M00117, partly present)
1) Chorismate <=> 4-Hydroxybenzoate. Reaction R01302.
2) 4-Hydroxybenzoate + all-trans-Polyprenyl diphosphate => 4-Hydroxy-3-polyprenylbenzoate. all-trans-Polyprenyl diphosphate + 4-Hydroxybenzoate <=> 4-Hydroxy-3-polyprenylbenzoate + Diphosphate (R05000, EC 2.5.1.39). Catalysed by 4-hydroxybenzoate polyprenyltransferase: ubiA (LVJ82_17910).
3) 4-Hydroxy-3-polyprenylbenzoate => 2-Polyprenylphenol. 2-Polyprenylphenol + CO2 <=> 4-Hydroxy-3-polyprenylbenzoate (R04985, EC 4.1.1.98). Catalysed by 4-hydroxy-3-polyprenylbenzoate decarboxylase: ubiD (LVJ82_05720); flavin prenyltransferase: LVJ82_01465.
4) 2-Polyprenylphenol => 2-Polyprenyl-6-hydroxyphenol. 2-Polyprenylphenol + NADPH + H+ + Oxygen <=> 2-Polyprenyl-6-hydroxyphenol + NADP+ + H2O (R08768, EC 1.14.13.240). Catalysed by 2-polyprenylphenol 6-hydroxylase: LVJ82_04325.
5) 2-Polyprenyl-6-hydroxyphenol => 2-Polyprenyl-6-methoxyphenol. 2-Polyprenyl-6-hydroxyphenol + S-Adenosyl-L-methionine <=> 2-Polyprenyl-6-methoxyphenol + S-Adenosyl-L-homocysteine (R08769, EC 2.1.1.222). Catalysed by 2-polyprenyl-6-hydroxyphenyl methylase / 3-demethylubiquinone-9 3-methyltransferase: ubiG (LVJ82_12755).
6) 2-Polyprenyl-6-methoxyphenol => 2-Methoxy-6-all-trans-polyprenyl-1,4-benzoquinol. Reaction R12658.
7) 2-Methoxy-6-all-trans-polyprenyl-1,4-benzoquinol => 5-Methoxy-2-methyl-3-(all-trans-polyprenyl)benzene-1,4-diol. S-Adenosyl-L-methionine + 2-Methoxy-6-all-trans-polyprenyl-1,4-benzoquinol <=> S-Adenosyl-L-homocysteine + 5-Methoxy-2-methyl-3-(all-trans-polyprenyl)benzene-1,4-diol (R09737, EC 2.1.1.201). Catalysed by demethylmenaquinone methyltransferase / 2-methoxy-6-polyprenyl-1,4-benzoquinol methylase: ubiE (LVJ82_00340).
8) 5-Methoxy-2-methyl-3-(all-trans-polyprenyl)benzene-1,4-diol => 3-Demethylubiquinol. 5-Methoxy-2-methyl-3-(all-trans-polyprenyl)benzene-1,4-diol + Reduced acceptor + Oxygen <=> 3-Demethylubiquinol + Acceptor + H2O (R12067, EC 1.14.99.60). Catalysed by 3-demethoxyubiquinol 3-hydroxylase: coq7 (LVJ82_14470).
9) 3-Demethylubiquinol => Ubiquinol. S-Adenosyl-L-methionine + 3-Demethylubiquinol <=> S-Adenosyl-L-homocysteine + Ubiquinol (R12657, EC 2.1.1.64). Catalysed by 2-polyprenyl-6-hydroxyphenyl methylase / 3-demethylubiquinone-9 3-methyltransferase: ubiG.

Further reactions
  Demethylmenaquinol => Menaquinol. Demethylmenaquinol + S-Adenosyl-L-methionine <=> Menaquinol + S-Adenosyl-L-homocysteine (R09736, EC 2.1.1.163). Catalysed by demethylmenaquinone methyltransferase / 2-methoxy-6-polyprenyl-1,4-benzoquinol methylase: ubiE.
  Phylloquinone => Phylloquinol. Phylloquinone + NADH + H+ <=> Phylloquinol + NAD+ (R03816, EC 1.6.5.2). Catalysed by NAD(P)H dehydrogenase (quinone): wrbA (LVJ82_10895).
  Links 2-Polyprenyl-3-methyl-6-methoxy-1,4-benzoquinone and 2-Polyprenyl-3-methyl-5-hydroxy-6-methoxy-1,4-benzoquinone. 2-Polyprenyl-3-methyl-6-methoxy-1,4-benzoquinone + Reduced acceptor + Oxygen <=> 2-Polyprenyl-3-methyl-5-hydroxy-6-methoxy-1,4-benzoquinone + Acceptor + H2O (R08775, EC 1.14.13.-). Catalysed by 3-demethoxyubiquinol 3-hydroxylase: coq7.
  Menaquinone => Menaquinol. Menaquinone + H+ + NADH <=> Menaquinol + NAD+ (R02964, EC 1.6.5.2). Catalysed by NAD(P)H dehydrogenase (quinone): wrbA.
  3-(4-Hydroxyphenyl)pyruvate => Homogentisate. 3-(4-Hydroxyphenyl)pyruvate + Oxygen <=> Homogentisate + CO2 (R02521, EC 1.13.11.27). Catalysed by 4-hydroxyphenylpyruvate dioxygenase: hppD (LVJ82_17660).
  2-Polyprenyl-6-methoxy-1,4-benzoquinone + S-Adenosyl-L-methionine <=> 2-Polyprenyl-3-methyl-6-methoxy-1,4-benzoquinone + S-Adenosyl-L-homocysteine (R08774). Catalysed by demethylmenaquinone methyltransferase / 2-methoxy-6-polyprenyl-1,4-benzoquinol methylase: ubiE.
